Thiamine metabolism - Arcobacter ellisii
KEGG pathway aell00730
Organism: Arcobacter ellisii (Prokaryotes > Bacteria > Campylobacterota > Arcobacter)
Projected from a reference pathway through KEGG orthologs, so not all of it need apply to this organism.
Class: Metabolism > Metabolism of cofactors and vitamins

## Thiamine biosynthesis, prokaryotes, AIR (+ DXP/tyrosine) => TMP/TPP (module M00127, partly present)
1. Sulfur-carrier protein => Adenylyl-[sulfur-carrier protein]. Reaction R07459. No gene is listed for this step.
2. Adenylyl-[sulfur-carrier protein] => Thiocarboxy-[sulfur-carrier protein]. [Enzyme]-S-sulfanylcysteine + Adenylyl-[sulfur-carrier protein] + Reduced acceptor <=> AMP + Thiocarboxy-[sulfur-carrier protein] + [Enzyme]-cysteine + Acceptor (R07461, EC 2.8.1.4). Catalysed by tRNA uracil 4-sulfurtransferase: thiI (AELL_1790).
3. New starting compound: L-Tyrosine => Iminoglycine. Reaction R10246. No gene is listed for this step.
4. 1-Deoxy-D-xylulose 5-phosphate + Iminoglycine + Thiocarboxy-[sulfur-carrier protein] => 2-[(2R,5Z)-2-Carboxy-4-methylthiazol-5(2H)-ylidene]ethyl phosphate. 1-Deoxy-D-xylulose 5-phosphate + Iminoglycine + Thiocarboxy-[sulfur-carrier protein] <=> 2-[(2R,5Z)-2-Carboxy-4-methylthiazol-5(2H)-ylidene]ethyl phosphate + Sulfur-carrier protein + 2 H2O (R10247, EC 2.8.1.10). Catalysed by thiazole synthase: thiG (AELL_0252).
5. 2-[(2R,5Z)-2-Carboxy-4-methylthiazol-5(2H)-ylidene]ethyl phosphate => 2-(2-Carboxy-4-methylthiazol-5-yl)ethyl phosphate. Reaction R09977. No gene is listed for this step.
6. New starting compound: Aminoimidazole ribotide => 4-Amino-2-methyl-5-(phosphooxymethyl)pyrimidine. Aminoimidazole ribotide + S-Adenosyl-L-methionine <=> 4-Amino-2-methyl-5-(phosphooxymethyl)pyrimidine + 5'-Deoxyadenosine + L-Methionine + Formate + CO (R03472, EC 4.1.99.17). Catalysed by phosphomethylpyrimidine synthase: thiC (AELL_0173).
7. 4-Amino-2-methyl-5-(phosphooxymethyl)pyrimidine => 4-Amino-5-hydroxymethyl-2-methylpyrimidine diphosphate. Reaction R04509. No gene is listed for this step.
8. 4-Amino-5-hydroxymethyl-2-methylpyrimidine diphosphate + 2-(2-Carboxy-4-methylthiazol-5-yl)ethyl phosphate => Thiamin monophosphate. 4-Amino-5-hydroxymethyl-2-methylpyrimidine diphosphate + 2-(2-Carboxy-4-methylthiazol-5-yl)ethyl phosphate <=> Thiamin monophosphate + Diphosphate + CO2 (R10712, EC 2.5.1.3). Catalysed by thiamine-phosphate pyrophosphorylase: thiE (AELL_0604), AELL_2520.
9. Thiamin monophosphate => Thiamin diphosphate. ATP + Thiamin monophosphate <=> ADP + Thiamin diphosphate (R00617, EC 2.7.4.16). Catalysed by thiamine-monophosphate kinase: thiL (AELL_0888).

## Further reactions
  4-Amino-5-hydroxymethyl-2-methylpyrimidine diphosphate + 4-Methyl-5-(2-phosphooxyethyl)thiazole => Thiamin monophosphate. 4-Amino-5-hydroxymethyl-2-methylpyrimidine diphosphate + 4-Methyl-5-(2-phosphooxyethyl)thiazole <=> Diphosphate + Thiamin monophosphate (R03223, EC 2.5.1.3). Catalysed by thiamine-phosphate pyrophosphorylase: thiE, AELL_2520.
  Thiamin diphosphate => Thiamin triphosphate. Thiamin diphosphate + ADP <=> Thiamin triphosphate + AMP (R11319, EC 2.7.4.3). Catalysed by adenylate kinase: adkII (AELL_0929), adk (AELL_0930).
  D-Glyceraldehyde 3-phosphate + Pyruvate => 1-Deoxy-D-xylulose 5-phosphate. Pyruvate + D-Glyceraldehyde 3-phosphate <=> 1-Deoxy-D-xylulose 5-phosphate + CO2 (R05636, EC 2.2.1.7). Catalysed by 1-deoxy-D-xylulose-5-phosphate synthase: dxs (AELL_2592).
  [Enzyme]-cysteine + L-Cysteine => [Enzyme]-S-sulfanylcysteine. [Enzyme]-cysteine + L-Cysteine <=> [Enzyme]-S-sulfanylcysteine + L-Alanine (R07460, EC 2.8.1.7). Catalysed by cysteine desulfurase: iscS (AELL_0775), AELL_1867, AELL_1874.
